Metabolic network rhea_GEOSL of Geobacter sulfurreducens (strain ATCC 51573 / DSM 12127 / PCA): one group of reactions.

- H(+) (translocated) [generic compartment 1] + K(+) [generic compartment 1] <=> H(+) (translocated) [generic compartment 2] + K(+) [generic compartment 2]. Genes: GSU2350 or GSU2485 or GSU3346
- 2 H(+) (translocated) [generic compartment 1] + Na(+) [generic compartment 2] <=> 2 H(+) (translocated) [generic compartment 2] + Na(+) [generic compartment 1]. Genes: GSU2303
- fluoride [generic compartment 1] <=> fluoride [generic compartment 2]. Genes: GSU0503

Group: transport reactions
